Protein biosynthesis > organelle machinery > plastidial ribosome > small ribosomal subunit proteome > component psRPS13 or mtRPS13
Aquilegia oxysepala, MapMan bin assignment (PLAZA 5.0)

Identifier: 17.7.2.2.13
Parent bin: Protein biosynthesis > organelle machinery > plastidial ribosome > small ribosomal subunit proteome

Genes assigned to this bin (2):
- Aqoxy4G01610
- Aqoxy6G00147
